Peptide metabolism in Clostridium lavalense NLAE zl G277
Subsystem of AGORA2 Clostridium lavalense NLAE zl G277, a genome-scale metabolic model of Clostridium lavalense NLAE zl G277, version 2.01. It holds 18 reactions and 9 genes.

1. Hydrolysis of L-alanyl-L-aspartate, EC 3.4.11.23
   L-alanyl-L-aspartate + H2O <-> L-alanine + L-aspartate  (cytosol)
   Genes: BMY83_RS16850 or (BMY83_RS10055 or BMY83_RS12020 or BMY83_RS26520 or BMY83_RS05955 or BMY83_RS28195) or (BMY83_RS28165 or BMY83_RS28170) or BMY83_RS23870

2. Hydrolysis of L-alanyl-L-glutamine, EC 3.4.11.23
   L-alanyl-L-glutamine + H2O <-> L-alanine + L-glutamine  (cytosol)
   Genes: BMY83_RS16850 or (BMY83_RS05955 or BMY83_RS28195 or BMY83_RS10055 or BMY83_RS26520 or BMY83_RS12020) or (BMY83_RS28170 or BMY83_RS28165) or BMY83_RS23870

3. Hydrolysis of L-alanyl-L-glutamate, EC 3.4.11.23
   L-alanyl-L-glutamate + H2O <-> L-alanine + L-glutamate  (cytosol)
   Genes: BMY83_RS16850 or (BMY83_RS26520 or BMY83_RS12020 or BMY83_RS10055 or BMY83_RS28195 or BMY83_RS05955) or (BMY83_RS28170 or BMY83_RS28165) or BMY83_RS23870

4. Hydrolysis of L-alanylglycine, EC 3.4.11.23
   L-alanylglycine + H2O <-> L-alanine + Glycine  (cytosol)
   Genes: BMY83_RS16850 or (BMY83_RS12020 or BMY83_RS26520 or BMY83_RS10055 or BMY83_RS28195 or BMY83_RS05955) or (BMY83_RS28170 or BMY83_RS28165) or BMY83_RS23870

5. Hydrolysis of L-alanyl-L-histidine, EC 3.4.11.23
   L-alanyl-L-histidine + H2O <-> L-alanine + L-histidine  (cytosol)
   Genes: BMY83_RS16850 or (BMY83_RS05955 or BMY83_RS28195 or BMY83_RS10055 or BMY83_RS12020 or BMY83_RS26520) or (BMY83_RS28170 or BMY83_RS28165) or BMY83_RS23870

6. Hydrolysis of L-alanyl-L-leucine, EC 3.4.11.23
   L-alanyl-L-leucine + H2O <-> L-alanine + L-leucine  (cytosol)
   Genes: BMY83_RS16850 or (BMY83_RS26520 or BMY83_RS12020 or BMY83_RS10055 or BMY83_RS28195 or BMY83_RS05955) or (BMY83_RS28170 or BMY83_RS28165) or BMY83_RS23870

7. Hydrolysis of L-alanyl-L-threonine, EC 3.4.11.23
   L-alanyl-L-threonine + H2O <-> L-alanine + L-threonine  (cytosol)
   Genes: BMY83_RS16850 or (BMY83_RS10055 or BMY83_RS12020 or BMY83_RS26520 or BMY83_RS05955 or BMY83_RS28195) or (BMY83_RS28165 or BMY83_RS28170) or BMY83_RS23870

8. Hydrolysis of L-methionyl-L-alanine, EC 3.4.11.23
   H2O + L-methionyl-L-alanine <-> L-alanine + L-methionine  (cytosol)
   Genes: BMY83_RS16850 or (BMY83_RS05955 or BMY83_RS28195 or BMY83_RS10055 or BMY83_RS26520 or BMY83_RS12020) or (BMY83_RS28170 or BMY83_RS28165) or BMY83_RS23870

9. Hydrolysis of Glycyl-L-methionine, EC 3.4.11.23
   Glycyl-L-methionine + H2O <-> Glycine + L-methionine  (cytosol)
   Genes: BMY83_RS16850 or (BMY83_RS26520 or BMY83_RS12020 or BMY83_RS10055 or BMY83_RS28195 or BMY83_RS05955) or (BMY83_RS28170 or BMY83_RS28165) or BMY83_RS23870

10. Hydrolysis of Glycyl-L-asparagine, EC 3.4.11.23
   Glycyl-L-asparagine + H2O <-> L-asparagine + Glycine  (cytosol)
   Genes: BMY83_RS16850 or (BMY83_RS05955 or BMY83_RS28195 or BMY83_RS10055 or BMY83_RS26520 or BMY83_RS12020) or (BMY83_RS28170 or BMY83_RS28165) or BMY83_RS23870

11. Hydrolysis of Glycyl-L-aspartate, EC 3.4.11.23
   Glycyl-L-aspartate + H2O <-> L-aspartate + Glycine  (cytosol)
   Genes: BMY83_RS16850 or (BMY83_RS10055 or BMY83_RS26520 or BMY83_RS12020 or BMY83_RS05955 or BMY83_RS28195) or (BMY83_RS28165 or BMY83_RS28170) or BMY83_RS23870

12. Hydrolysis of Glycyl-L-glutamine, EC 3.4.11.23
   Glycyl-L-glutamine + H2O <-> L-glutamine + Glycine  (cytosol)
   Genes: BMY83_RS16850 or (BMY83_RS28195 or BMY83_RS05955 or BMY83_RS26520 or BMY83_RS12020 or BMY83_RS10055) or (BMY83_RS28165 or BMY83_RS28170) or BMY83_RS23870

13. Hydrolysis of Glycyl-L-glutamate, EC 3.4.11.23
   Glycyl-L-glutamate + H2O <-> L-glutamate + Glycine  (cytosol)
   Genes: BMY83_RS16850 or (BMY83_RS10055 or BMY83_RS12020 or BMY83_RS26520 or BMY83_RS05955 or BMY83_RS28195) or (BMY83_RS28165 or BMY83_RS28170) or BMY83_RS23870

14. Hydrolysis of Glycylleucine, EC 3.4.11.2
   Glycylleucine + H2O <-> Glycine + L-leucine  (cytosol)
   Genes: BMY83_RS16850 or (BMY83_RS10055 or BMY83_RS12020 or BMY83_RS26520 or BMY83_RS05955 or BMY83_RS28195) or (BMY83_RS28170 or BMY83_RS28165) or BMY83_RS23870

15. Hydrolysis of Glycylphenylalanine, EC 3.4.11.2
   Glycylphenylalanine + H2O <-> Glycine + L-phenylalanine  (cytosol)
   Genes: BMY83_RS16850 or (BMY83_RS28195 or BMY83_RS05955 or BMY83_RS12020 or BMY83_RS26520 or BMY83_RS10055) or (BMY83_RS28170 or BMY83_RS28165) or BMY83_RS23870

16. Hydrolysis of Prolylglycine, EC 3.4.13.18
   Glycylproline + H2O <-> Glycine + L-proline  (cytosol)
   Genes: BMY83_RS16850 or (BMY83_RS05955 or BMY83_RS28195 or BMY83_RS10055 or BMY83_RS26520 or BMY83_RS12020) or (BMY83_RS28170 or BMY83_RS28165) or BMY83_RS23870

17. Hydrolysis of Glycyl-L-tyrosine, EC 3.4.11.23
   Glycyl-L-tyrosine + H2O <-> Glycine + L-tyrosine  (cytosol)
   Genes: BMY83_RS16850 or (BMY83_RS05955 or BMY83_RS28195 or BMY83_RS10055 or BMY83_RS12020 or BMY83_RS26520) or (BMY83_RS28170 or BMY83_RS28165) or BMY83_RS23870

18. Gly-Cys aminopeptidase
   Gly-Cys + H2O -> L-cysteine + Glycine  (cytosol)
   Genes: BMY83_RS16850 or (BMY83_RS26520 or BMY83_RS12020 or BMY83_RS10055 or BMY83_RS28195 or BMY83_RS05955) or (BMY83_RS28170 or BMY83_RS28165) or BMY83_RS23870